Other glycan degradation - Cryobacterium sp. LW097
KEGG pathway cry00511
Organism: Cryobacterium sp. LW097 (Prokaryotes > Bacteria > Actinomycetota > Cryobacterium)
Genes are placed on KEGG's reference pathway by orthology. The organism may not use every step.
Class: Metabolism > Glycan biosynthesis and metabolism

[Genes]
B7495_02745: alpha-mannosidase [K01191; EC 3.2.1.24]
B7495_07225: beta-mannosidase [K01192; EC 3.2.1.25]
